# Mycolic acid biosynthesis - Scardovia inopinata
KEGG pathway sij00074
Organism: Scardovia inopinata (Prokaryotes > Bacteria > Actinomycetota > Scardovia)
Genes are placed on KEGG's reference pathway by orthology. The organism may not use every step.
Class: Metabolism > Lipid metabolism

Mycolic acids are alpha-alkyl, beta-hydroxy long-chain fatty acids, which are essential components of the cell walls of mycobacteria and related bacteria such as Nocardia and Rhodococcus. The structures of mycolic acids are composed of a meromycolic chain and an alpha-branch. Functional groups and carbon chain lengths vary depending on the genus, species and strain levels of bacteria. Corynebacteria also synthesize mycolic acids, called corynomycolic acids, which are shorter and less modified than mycobacterial mycolic acids. In mycobacteria, the biosynthetic pathway starts with de novo synthesis and elongation of fatty acids by FAS I and FAS II, respectively. FAS II products undergo further elongation, desaturation and modification to produce meromycolic acids, while carboxylation of very-long-chain acyl-CoA further elongated by FAS I yields carboxyacyl-CoA (alpha-branch). Mycolic beta-ketoester formed by condensation of the activated meromycolic chain and the carboxylated acyl chain, upon reduction, leads to the mature mycolate, TMM (trehalose monomycolate). Mycolyltransferase (Ag85) then catalyzes the transfer of a mycolate from TMM to the cell wall arabinogalactan and to other TMMs to form mAGP and TDM (trehalose dimycolate), respectively.

## Reactions
* Acetyl-CoA => Malonyl-CoA. ATP + Acetyl-CoA + HCO3- <=> ADP + Orthophosphate + Malonyl-CoA (R00742, EC 6.4.1.2). Catalysed by acetyl-CoA/propionyl-CoA/long-chain acyl-CoA carboxylase, biotin carboxylase, biotin carboxyl carrier protein: SCIP_0274.
* Malonyl-CoA + Acyl-carrier protein => Malonyl-[acyl-carrier protein]. Malonyl-CoA + Acyl-carrier protein <=> CoA + Malonyl-[acyl-carrier protein] (R01626, EC 2.3.1.-). Catalysed by fatty acid synthase, bacteria type: SCIP_0276.
* Very-long-chain acyl-CoA => Very-long-chain alpha-carboxyacyl-CoA. ATP + Very-long-chain acyl-CoA + HCO3- <=> ADP + Orthophosphate + Very-long-chain alpha-carboxyacyl-CoA (R13256, EC 6.4.1.-). Catalysed by acetyl-CoA/propionyl-CoA/long-chain acyl-CoA carboxylase, biotin carboxylase, biotin carboxyl carrier protein: SCIP_0274.
* Apo-[acyl-carrier protein] => Acyl-carrier protein. CoA + Apo-[acyl-carrier protein] <=> Adenosine 3',5'-bisphosphate + Acyl-carrier protein (R01625, EC 2.7.8.7). Catalysed by holo-[acyl-carrier protein] synthase: SCIP_0277.
